A KEGG organism pathway
Organism: Alteromonas stellipolaris R10SW13 (Prokaryotes > Bacteria > other Gammaproteobacteria > Alteromonas)
Genes are placed on KEGG's reference pathway by orthology. The organism may not use every step.

Reaction sequence 1
1. L-Glutamate => L-Glutamyl-tRNA(Glu). tRNA(Glu) + L-Glutamate + ATP <=> L-Glutamyl-tRNA(Glu) + Diphosphate + AMP (R05578, EC 6.1.1.17). Catalysed by glutamyl-tRNA synthetase: AVL56_08305.
2. L-Glutamyl-tRNA(Glu) => (S)-4-Amino-5-oxopentanoate. L-Glutamyl-tRNA(Glu) + NADPH + H+ <=> (S)-4-Amino-5-oxopentanoate + tRNA(Glu) + NADP+ (R04109, EC 1.2.1.70). Catalysed by glutamyl-tRNA reductase: hemA (AVL56_07855).
3. (S)-4-Amino-5-oxopentanoate => 5-Aminolevulinate. 5-Aminolevulinate <=> (S)-4-Amino-5-oxopentanoate (R02272, EC 5.4.3.8). Catalysed by glutamate-1-semialdehyde 2,1-aminomutase: AVL56_01885.
4. 5-Aminolevulinate => Porphobilinogen. 2 5-Aminolevulinate <=> Porphobilinogen + 2 H2O (R00036, EC 4.2.1.24). Catalysed by porphobilinogen synthase: AVL56_02300.
5. Porphobilinogen => Hydroxymethylbilane. 4 Porphobilinogen + H2O <=> Hydroxymethylbilane + 4 Ammonia (R00084, EC 2.5.1.61). Catalysed by hydroxymethylbilane synthase: AVL56_00810.
6. Hydroxymethylbilane => Uroporphyrinogen III. Hydroxymethylbilane <=> Uroporphyrinogen III + H2O (R03165, EC 4.2.1.75). Catalysed by uroporphyrinogen-III synthase: AVL56_00805.
7. Uroporphyrinogen III => Coproporphyrinogen III. Uroporphyrinogen III <=> Coproporphyrinogen III + 4 CO2 (R03197, EC 4.1.1.37). Catalysed by uroporphyrinogen decarboxylase: hemE (AVL56_18265).
8. Coproporphyrinogen III => Protoporphyrinogen IX. Coproporphyrinogen III + Oxygen <=> Protoporphyrinogen IX + 2 CO2 + 2 H2O (R03220, EC 1.3.3.3). Catalysed by coproporphyrinogen III oxidase: AVL56_00130. Alternatively: Coproporphyrinogen III + 2 S-Adenosyl-L-methionine <=> Protoporphyrinogen IX + 2 CO2 + 2 L-Methionine + 2 5'-Deoxyadenosine (R06895, EC 1.3.98.3). Catalysed by oxygen-independent coproporphyrinogen III oxidase: AVL56_11510.
9. Protoporphyrinogen IX => Protoporphyrin. Protoporphyrinogen IX + 3 Acceptor <=> Protoporphyrin + 3 Reduced acceptor (R12605, EC 1.3.99.-). Catalysed by protoporphyrinogen IX oxidase: AVL56_15945.
10. Protoporphyrin => Heme. Protoporphyrin + Fe2+ <=> Heme + 2 H+ (R00310, EC 4.98.1.1). Catalysed by protoporphyrin/coproporphyrin ferrochelatase: hemH (AVL56_18200).

Reaction sequence 2
1. L-Glutamyl-tRNA(Glu) => (S)-4-Amino-5-oxopentanoate. Reaction R04109 (hemA), as in step 2 of reaction sequence 1.
2. (S)-4-Amino-5-oxopentanoate => 5-Aminolevulinate. Reaction R02272 (AVL56_01885), as in step 3 of reaction sequence 1.
3. 5-Aminolevulinate => Porphobilinogen. Reaction R00036 (AVL56_02300), as in step 4 of reaction sequence 1.
4. Porphobilinogen => Hydroxymethylbilane. Reaction R00084 (AVL56_00810), as in step 5 of reaction sequence 1.
5. Hydroxymethylbilane => Uroporphyrinogen III. Reaction R03165 (AVL56_00805), as in step 6 of reaction sequence 1.
6. Uroporphyrinogen III => Precorrin 2. 2 S-Adenosyl-L-methionine + Uroporphyrinogen III <=> 2 S-Adenosyl-L-homocysteine + Precorrin 2 (R03194, EC 2.1.1.107). Catalysed by uroporphyrin-III C-methyltransferase / precorrin-2 dehydrogenase / sirohydrochlorin ferrochelatase: AVL56_03150; uroporphyrin-III C-methyltransferase: AVL56_03320, AVL56_11690; uroporphyrin-III C-methyltransferase: AVL56_00800.
7. Precorrin 2 => Sirohydrochlorin. Precorrin 2 + NAD+ <=> Sirohydrochlorin + NADH + H+ (R03947, EC 1.3.1.76). Catalysed by uroporphyrin-III C-methyltransferase / precorrin-2 dehydrogenase / sirohydrochlorin ferrochelatase: AVL56_03150.
8. Sirohydrochlorin => Siroheme. Siroheme + 2 H+ <=> Fe2+ + Sirohydrochlorin (R02864, EC 4.99.1.4). Catalysed by uroporphyrin-III C-methyltransferase / precorrin-2 dehydrogenase / sirohydrochlorin ferrochelatase: AVL56_03150.

Further reactions
* Cob(II)yrinate a,c diamide => Adenosyl cobyrinate a,c diamide. 2 ATP + 2 Cob(II)yrinate a,c diamide + [Reduced NADPH---hemoprotein reductase] <=> 2 Triphosphate + 2 Adenosyl cobyrinate a,c diamide + [Oxidized NADPH---hemoprotein reductase] (R12184, EC 2.5.1.17). Catalysed by cob(I)alamin adenosyltransferase: AVL56_07295.
* Adenosyl cobyrinate hexaamide => Adenosyl cobinamide. ATP + Adenosyl cobyrinate hexaamide + (R)-1-Aminopropan-2-ol <=> ADP + Orthophosphate + Adenosyl cobinamide (R07302, EC 6.3.1.10). Catalysed by adenosylcobinamide-phosphate synthase: AVL56_15825.
* Adenosyl cobyrinate hexaamide => Adenosyl cobinamide phosphate. Adenosyl cobyrinate hexaamide + D-1-Aminopropan-2-ol O-phosphate + ATP <=> Adenosyl cobinamide phosphate + ADP + Orthophosphate (R06529, EC 6.3.1.10). Catalysed by adenosylcobinamide-phosphate synthase: AVL56_15825.
* Coproporphyrin III => Fe-coproporphyrin III. Fe-coproporphyrin III + 2 H+ <=> Coproporphyrin III + Fe2+ (R11329, EC 4.99.1.9). Catalysed by protoporphyrin/coproporphyrin ferrochelatase: hemH.
* Cob(I)yrinate a,c diamide => Adenosyl cobyrinate a,c diamide. Cob(I)yrinate a,c diamide + ATP <=> Adenosyl cobyrinate a,c diamide + Triphosphate (R05220, EC 2.5.1.17). Catalysed by cob(I)alamin adenosyltransferase: AVL56_07295.
* Uroporphyrinogen I => Coproporphyrinogen I. Uroporphyrinogen I <=> Coproporphyrinogen I + 4 CO2 (R04972, EC 4.1.1.37). Catalysed by uroporphyrinogen decarboxylase: hemE.
* Fe2+ => Fe3+. Oxygen + 4 Fe2+ + 4 H+ <=> 4 Fe3+ + 2 H2O (R00078, EC 1.16.3.1). Catalysed by bacterioferritin: AVL56_05260, AVL56_05265.
* Heme => Heme O. Heme + H2O + trans,trans-Farnesyl diphosphate <=> Heme O + Diphosphate (R07411, EC 2.5.1.141). Catalysed by heme o synthase: AVL56_14570, AVL56_19390.
* Heme O => Heme A. Heme O + H2O + 2 Acceptor <=> Heme A + 2 Reduced acceptor (R07412, EC 1.17.99.9). Catalysed by heme a synthase: AVL56_19395.
* Heme => Biliverdin-IX-delta + Fe2+. Heme + 3 Reduced acceptor + 3 Oxygen <=> Biliverdin-IX-delta + CO + Fe2+ + 3 Acceptor + 3 H2O (R11816, EC 1.14.99.58). Catalysed by heme oxygenase (biliverdin-IX-beta and delta-forming): AVL56_18395.
* Heme => Biliverdin-IX-beta + Fe2+. Heme + 3 Reduced acceptor + 3 Oxygen <=> Biliverdin-IX-beta + CO + Fe2+ + 3 Acceptor + 3 H2O (R11817, EC 1.14.99.58). Catalysed by heme oxygenase (biliverdin-IX-beta and delta-forming): AVL56_18395.
* Cob(I)alamin => Cobamide coenzyme. ATP + Cob(I)alamin <=> Triphosphate + Cobamide coenzyme (R01492, EC 2.5.1.17). Catalysed by cob(I)alamin adenosyltransferase: AVL56_07295.
* Cobinamide => Adenosyl cobinamide. ATP + Cobinamide <=> Triphosphate + Adenosyl cobinamide (R07268, EC 2.5.1.17). Catalysed by cob(I)alamin adenosyltransferase: AVL56_07295.

Compounds on the reference map, across all species
L-Glutamate; Heme; Glycine; L-Threonine; Cobamide coenzyme; 5-Aminolevulinate; Bilirubin; Biliverdin; Cytochrome c; Cob(II)alamin; Siroheme; Cob(I)alamin; Porphobilinogen; Aquacob(III)alamin; Hydroxymethylbilane; Uroporphyrinogen III; Protoporphyrinogen IX; Hemoglobin; Chlorophyllide; Protoporphyrin; Precorrin 2; Uroporphyrin III; 4,5-Dioxopentanoate; Cyanocobalamin; Protochlorophyllide; L-Glutamyl-tRNA(Glu); Transferrin[Fe(II)]2; Dimethylbenzimidazole; Transferrin[Fe(III)]2; (R)-1-Aminopropan-2-ol; Coproporphyrinogen III; Aminoimidazole ribotide; Magnesium protoporphyrin; (S)-4-Amino-5-oxopentanoate; D-1-Aminopropan-2-ol O-phosphate; Magnesium protoporphyrin monomethyl ester; N1-(5-Phospho-alpha-D-ribosyl)-5,6-dimethylbenzimidazole; Chlorophyll a; Chlorophyll b; Uroporphyrinogen I; Uroporphyrin I; Coproporphyrinogen I; Coproporphyrin I; Coproporphyrin III; Precorrin 3A; Cobyrinate; Cobinamide; alpha-Ribazole; Coenzyme F430; Sirohydrochlorin; Apoferritin; Apotransferrin; Oxyhemoglobin; Myoglobin; Cytochrome a; Catalase; Peroxidase; (3Z)-Phycocyanobilin; Bilirubin beta-diglucuronide; L-Urobilinogen; I-Urobilinogen; D-Urobilinogen; L-Urobilin; Urobilin; D-Urobilin; Pheophytin a; Bacteriopheophytin; (3Z)-Phycoerythrobilin; (3Z)-Phytochromobilin; Precorrin 6Y; Precorrin 6X; Hydrogenobyrinate; Precorrin 3B; Precorrin 4; Precorrin 8X; Precorrin 5; Hydrogenobyrinate a,c diamide; Cob(II)yrinate a,c diamide; Cob(I)yrinate a,c diamide; Adenosyl cobyrinate a,c diamide; Adenosyl cobyrinate hexaamide; Adenosyl cobinamide; Adenosyl cobinamide phosphate; Adenosine-GDP-cobinamide; Bacteriochlorophyll a; Bacteriochlorophyll b; Cobalt-sirohydrochlorin; Cobalt-precorrin 4; Cobalt-precorrin 6; Cobalt-dihydro-precorrin 6; Cobalt-precorrin 8; 15,16-Dihydrobiliverdin; 13(1)-Hydroxy-magnesium-protoporphyrin IX 13-monomethyl ester; 13(1)-Oxo-magnesium-protoporphyrin IX 13-monomethyl ester; Divinylprotochlorophyllide; Divinyl chlorophyllide a; Divinylchlorophyll a; Zn-Bacteriochlorophyll a; L-Threonine O-3-phosphate; Fe2+; Fe3+; Heme A; Heme O; Cobalt-precorrin 5A; Cobalt-precorrin 5B; Cobalt-precorrin 7; 7(1)-Hydroxychlorophyllide a; Chlorophyllide b; Cobalt-factor III; Pheophorbide a; Red chlorophyll catabolite; Pyropheophorbide a; Primary fluorescent chlorophyll catabolite; 7(1)-Hydroxychlorophyll a; 3-Vinylbacteriochlorophyllide a; 3-Hydroxyethylbacteriochlorophyllide a; 3-Hydroxyethylchlorophyllide a; Bacteriochlorophyllide a; Bacteriochlorophyllide b; 8-Ethyl-12-methyl-3-vinylbacteriochlorophyllide d; Bacteriochlorophyllide d; Bacteriochlorophyllide c; Bacteriochlorophyll d; Bacteriochlorophyll c; Ferritin; 5-Oxo-delta-bilirubin; Geranylgeranyl bacteriochlorophyllide a; Fe-coproporphyrin III; 8,12-Diethyl-3-vinylbacteriochlorophyllide d; 12-Ethyl-8-propyl-3-vinylbacteriochlorophyllide d; 12-Ethyl-8-isobutyl-3-vinylbacteriochlorophyllide d; 8-Ethyl-12-methylbacteriochlorophyllide d; 8,12-Diethylbacteriochlorophyllide d; 12-Ethyl-8-propylbacteriochlorophyllide d; 12-Ethyl-8-isobutylbacteriochlorophyllide d; Geranylgeranyl bacteriochlorophyllide b; Nickel-sirohydrochlorin; Nickel-sirohydrochlorin a,c-diamide; 15,17(3)-Seco-F430-17(3)-acid; Bacteriochlorophyllide e; Biliverdin-IX-delta; Biliverdin-IX-beta; 5-Hydroxybenzimidazole; 12,18-Didecarboxysiroheme; Dihydro-heme d1; Heme d1; 5-Methoxybenzimidazole; 5-Methoxy-6-methylbenzimidazole

Name of this pathway: Porphyrin metabolism - Alteromonas stellipolaris R10SW13
KEGG pathway aaw00860
Class: Metabolism > Metabolism of cofactors and vitamins

Porphyrins are a group of chemical compounds with the backbone ring structure consisting of four linked pyrrole units. Metal complexes of porphyrins, as well as those of corrinoids with the one-carbon shorter ring structure, play important biological roles. They include iron-containing heme, magnesium-containing chlorophyll, nickel-containing coenzyme F430 and cobalt-containing cobamide (such as vitamin B12 coenzyme) as shown in this map.

Modules complete in this genome
* Heme biosynthesis, plants and bacteria, glutamate => heme (M00121)
* Siroheme biosynthesis, glutamyl-tRNA => siroheme (M00846)

Related pathways
* Purine metabolism; Alanine, aspartate and glutamate metabolism; Glycine, serine and threonine metabolism; Riboflavin metabolism
